Biotin metabolism in Tuber melanosporum (strain Mel28)
Subsystem of Path2Models BMID000000141477, a genome-scale metabolic model of Tuber melanosporum (strain Mel28). It holds 5 reactions and 3 genes.
The model assigns no subsystems; reactions are grouped by the KEGG pathway of their KEGG reaction, so a group may be only a fragment of its pathway. Arrows are two-way because the pipeline did not curate directions.

1. Biotinyl-5'-AMP:apo-[carboxylase] ligase (AMP-forming) (MNXR48741_i), EC 6.3.4.10, 6.3.4.11, 6.3.4.15, 6.3.4.9
   H(+) + AMP + Holo-[carboxylase] <-> biotinyl-5'-AMP + Apo-[carboxylase]  (intracellular)
   Genes: GSTUM_00004427001

2. biotin:CoA ligase (AMP-forming) (MNXR934_i), EC 6.2.1.11, 6.3.4.10, 6.3.4.11, 6.3.4.15, 6.3.4.9
   H(+) + ATP + biotin <-> diphosphate(3-) + biotinyl-5'-AMP  (intracellular)
   Genes: GSTUM_00004427001

3. dethiobiotin:sulfur sulfurtransferase (MNXR59220_i), EC 2.8.1.6
   2 H(+) + dethiobiotin(1-) + 2 S-adenosyl-L-methionine + 2 e(-) + a sulfur acceptor <-> biotin + 2 5'-deoxyadenosine + 2 L-methionine zwitterion  (intracellular)
   Genes: GSTUM_00003573001

4. glutaryl-[acp]-methyl-ester:malonyl-[acyl-carrier protein] C-acyltransferase (decarboxylating) (MNXR61371_i), EC 2.3.1.179, 2.3.1.41
   CO(2) + holo-[acyl-carrier protein] + 3-Ketopimeloyl-[acp] methyl ester <-> carboxyacetyl-[acyl-carrier protein] + Glutaryl-[acp] methyl ester  (intracellular)
   Genes: GSTUM_00001129001

5. malonyl-[acyl-carrier protein]-methyl-ester:malonyl-[acyl-carrier protein] C-acyltransferase (MNXR61367_i), EC 2.3.1.179, 2.3.1.41
   CO(2) + holo-[acyl-carrier protein] + 3-Ketoglutaryl-[acp] methyl ester <-> carboxyacetyl-[acyl-carrier protein] + Malonyl-[acp] methyl ester  (intracellular)
   Genes: GSTUM_00001129001

Genes: GSTUM_00004427001, GSTUM_00003573001, GSTUM_00001129001